EMBL GEMs Streptococcus marimammalium DSM 18627: Nucleotides and nucleic acids
Organism: Streptococcus marimammalium DSM 18627
7 reactions and 3 genes.
The model file names no subsystems; reactions are grouped by the subsystem or pathway that their identifiers have in BiGG, VMH, KEGG or MetaCyc, so a group may be only a fragment of its pathway.

1. Deoxycytidine kinase, EC 2.7.1.145, 2.7.1.213, 2.7.1.74
   ATP + Deoxycytidine -> ADP + DCMP + H+  (cytosol)
   Genes: WP_018370379.1

2. NAD kinase  GTP, EC 2.7.1.23
   GTP + NAD+ -> GDP + H+ + NADP+  (cytosol)
   Genes: WP_018369686.1

3. NAD kinase  dATP, EC 2.7.1.23
   DATP + NAD+ -> DADP + H+ + NADP+  (cytosol)
   Genes: WP_018369686.1

4. NAD kinase  dGTP, EC 2.7.1.23
   DGTP + NAD+ -> DGDP + H+ + NADP+  (cytosol)
   Genes: WP_018369686.1

5. NAD kinase  dCTP, EC 2.7.1.23
   DCTP + NAD+ -> DCDP + H+ + NADP+  (cytosol)
   Genes: WP_018369686.1

6. NAD kinase  dTTP, EC 2.7.1.23
   DTTP + NAD+ -> DTDP + H+ + NADP+  (cytosol)
   Genes: WP_018369686.1

7. Phosphoribosylaminoimidazole synthetase, EC 6.3.3.1
   ATP + 2-(Formamido)-N1-(5-phospho-D-ribosyl)acetamidine -> ADP + 5-amino-1-(5-phospho-D-ribosyl)imidazole + H+ + Phosphate  (cytosol)
   Genes: WP_026216760.1

Genes: WP_018370379.1, WP_018369686.1, WP_026216760.1